Fatty acid biosynthesis in Methylomonas methanica MC09

Class: Lipid metabolism. Proteins placed by automatic annotation (unreviewed entries).

Member: enoyl-[acyl-carrier-protein] reductase (NADH) (EC 1.3.1.9); trans-2-enoyl-CoA reductase (NAD(+)) (EC 1.3.1.44). Genes: fabV (Metme_3885, F9ZYG7)
  a 2,3-saturated acyl-[ACP] + NAD(+) = a (2E)-enoyl-[ACP] + NADH + H(+) [RHEA:10240]
  a 2,3-saturated acyl-CoA + NAD(+) = a (2E)-enoyl-CoA + NADH + H(+) [RHEA:18177]
Member: beta-ketoacyl-[acyl-carrier-protein] synthase III (EC 2.3.1.180). Genes: fabH (Metme_1087, F9ZVP3)
  malonyl-[ACP] + acetyl-CoA + H(+) = 3-oxobutanoyl-[ACP] + CO2 + CoA [RHEA:12080]
Member: 3-hydroxyacyl-[acyl-carrier-protein] dehydratase (EC 4.2.1.59); trans-2-decenoyl-[acyl-carrier-protein] isomerase (EC 5.3.3.14). Genes: fabA (Metme_2449, F9ZWK0)
  a (3R)-hydroxyacyl-[ACP] = a (2E)-enoyl-[ACP] + H2O [RHEA:13097]
  (3R)-hydroxydecanoyl-[ACP] = (2E)-decenoyl-[ACP] + H2O [RHEA:41860]
  (2E)-decenoyl-[ACP] = (3Z)-decenoyl-[ACP] [RHEA:23568]
Member: 3-oxoacyl-[acyl-carrier-protein] reductase (EC 1.1.1.100). Genes: Metme_1089 (F9ZVP5)
  a (3R)-hydroxyacyl-[ACP] + NADP(+) = a 3-oxoacyl-[ACP] + NADPH + H(+) [RHEA:17397]
Member: beta-ketoacyl-[acyl-carrier-protein] synthase I (EC 2.3.1.41). Genes: Metme_2450 (F9ZWK1)
  a fatty acyl-[ACP] + malonyl-[ACP] + H(+) = a 3-oxoacyl-[ACP] + holo-[ACP] + CO2 [RHEA:22836]
  (3Z)-decenoyl-[ACP] + malonyl-[ACP] + H(+) = 3-oxo-(5Z)-dodecenoyl-[ACP] + holo-[ACP] + CO2 [RHEA:54940]
Member: beta-ketoacyl-[acyl-carrier-protein] synthase I (EC 2.3.1.41); beta-ketoacyl-[acyl-carrier-protein] synthase II (EC 2.3.1.179). Genes: Metme_3490 (G0A7L4)
  a fatty acyl-[ACP] + malonyl-[ACP] + H(+) = a 3-oxoacyl-[ACP] + holo-[ACP] + CO2 [RHEA:22836]
  (9Z)-hexadecenoyl-[ACP] + malonyl-[ACP] + H(+) = 3-oxo-(11Z)-octadecenoyl-[ACP] + holo-[ACP] + CO2 [RHEA:55040]
Other members. Genes: Metme_0336 (G0A0K7), Metme_4178 (G0A1A9), Metme_1743 (G0A2I1), acpP (Metme_3491, G0A7L5)
